Tetrahydrofolate interconversion in Catharus ustulatus

Class: One-carbon metabolism. Proteins placed by automatic annotation (unreviewed entries).

Member: glycine hydroxymethyltransferase (EC 2.1.2.1). Genes: SHMT2 (A0A8C3UBW8), SHMT1 (A0A8C3V990)
  (6R)-5,10-methylene-5,6,7,8-tetrahydrofolate + glycine + H2O = (6S)-5,6,7,8-tetrahydrofolate + L-serine [RHEA:15481]
Member: methylenetetrahydrofolate reductase (NADPH) (EC 1.5.1.53); methylenetetrahydrofolate reductase [NAD(P)H] (EC 1.5.1.20). Genes: MTHFR (A0A8C3UAA1)
  (6S)-5-methyl-5,6,7,8-tetrahydrofolate + NADP(+) = (6R)-5,10-methylene-5,6,7,8-tetrahydrofolate + NADPH + H(+) [RHEA:19817]
Member: methenyltetrahydrofolate cyclohydrolase (EC 3.5.4.9); formate--tetrahydrofolate ligase (EC 6.3.4.3). Genes: MTHFD1 (A0A8C3VCX0)
  (6R)-5,10-methenyltetrahydrofolate + H2O = (6R)-10-formyltetrahydrofolate + H(+) [RHEA:23700]
  (6S)-5,6,7,8-tetrahydrofolate + formate + ATP = (6R)-10-formyltetrahydrofolate + ADP + phosphate [RHEA:20221]
Other members. Genes: MTHFD1L (A0A8C3URY3)
